Organism: Cajanus Cajan
Source: PigeonpeaCyc enzyme list, placed on PMN pathways by enzyme name (computationally predicted pathway/genome database)

Reactions in order:
1. L-glutamate + glyoxylate <=> 2-oxoglutarate + glycine (EC 2.6.1.4)
   enzyme: glycine transaminase, encoded by CAJAN_12194.1, CAJAN_22602.1
2. glyoxylate + L-serine <=> glycine + hydroxypyruvate (EC 2.6.1.45)
   enzyme: serine-glyoxylate aminotransferase, encoded by CAJAN_22602.1
3. L-threonine <=> glycine + acetaldehyde (EC 4.1.2.48, 4.1.2.5)
   enzyme: threonine aldolase, encoded by CAJAN_07025.1, CAJAN_34415.1
4. L-serine + a tetrahydrofolate <=> glycine + a 5,10-methylenetetrahydrofolate + H2O (EC 2.1.2.1)
   enzyme: 5,10-methylenetetrahydrofolate:glycine hydroxymethyltransferase, encoded by CAJAN_38279.1, CAJAN_08205.1, CAJAN_24535.1, CAJAN_01044.1, CAJAN_16953.1, CAJAN_03191.1, CAJAN_17238.1

Genes (11): CAJAN_12194.1, CAJAN_22602.1, CAJAN_07025.1, CAJAN_34415.1, CAJAN_38279.1, CAJAN_08205.1, CAJAN_24535.1, CAJAN_01044.1, CAJAN_16953.1, CAJAN_03191.1, CAJAN_17238.1

Pathway name: glycine biosynthesis

Identifier: GLYSYN2-PWY
Pathway class: Glycine Biosynthesis
Linked pathways: L-threonine -> L-threonine biosynthesis; L-serine -> L-serine biosynthesis I
Evidence in the reference record: computational

Summary (from the reference record of this pathway):
In plants, glycine can be generated from at least three routes. One involves serine hydroxymethyltransferase. Serine hydroxymethyltransferase catalyzes a reversible reaction, the interconversion of serine and glycine. The reaction equilibrium slightly favors glycine production. In leaves, during photorespiration when the high concentration of glycine is produced, the reaction is driven towards serine biosynthesis. In roots and other non-photorespiratory tissues, the enzyme more likely contributes to glycine biosynthesis. The Arabidopsis genome has at least five predicted serine hydroxymethyltransferase genes. Two of them have mitochondrial targeting signals, and the other three don't have any organelle targeting signals and probably cytosolic[PMID 10806255]. However, their molecular functions and in vivo roles remain to be characterized. Another route of glycine biosynthesis is via threonine aldolase, which converts threonine to glycine and acetaldehyde. There are two genes in Arabidopsis encoding functional threonine aldolase. Knock-out mutants of THA1 have a 50-fold buildup of threonine and a 50% decrease of glycine content in seedlings. Knock-out mutants of THA2 is lethal. The THA2 mutant can be rescued by overproduction of threonine deaminase, another route of threonine degradation, indicating that over-accumulation of threonine rather than the decrease of glycine causes the lethal phenotype. It also indicates that glycine production via the threonine aldolase route is not essential in Arabidopsis[PMID 17172352]. Glycine can also be produced from glyoxylate by glyoxylate aminotransferase. There are at least two distinct types of glyoxylate aminotransferase activities in plants. One has primarily serine:glyoxylate aminotransferase activity, the other exhibits primarily glutamate:glyoxylate aminotransferase activity. In Arabidopsis, a single gene, AGT1, encodes the former enzyme, whereas two genes AOAT1 (GGAT1) and AOAT2 (GGAT2) are responsible for the later enzyme activity. Mutations of AGT1 or AOAT1 indicate that both genes are important for photorespiration in the peroxisome[PMID 11309139, 12631323].
